Organism: Actinacidiphila alni. Proteins placed by automatic annotation (unreviewed entries).

Sub-pathway: (S)-tetrahydrodipicolinate from L-aspartate
Step 1 of 4: aspartate kinase (EC 2.7.2.4). Genes: SAMN05216251_102567 (A0A1I1ZT14)
  L-aspartate + ATP = 4-phospho-L-aspartate + ADP [RHEA:23776]
Step 2 of 4: aspartate-semialdehyde dehydrogenase (EC 1.2.1.11). Genes: asd (SAMN05216251_12488, A0A1I2KRW3)
  L-aspartate 4-semialdehyde + phosphate + NADP(+) = 4-phospho-L-aspartate + NADPH + H(+) [RHEA:24284]
Step 3 of 4: 4-hydroxy-tetrahydrodipicolinate synthase (EC 4.3.3.7). Genes: dapA (SAMN05216251_1213, A0A1I2K0B1)
  L-aspartate 4-semialdehyde + pyruvate = (2S,4S)-4-hydroxy-2,3,4,5-tetrahydrodipicolinate + H2O + H(+) [RHEA:34171]
Step 4 of 4: 4-hydroxy-tetrahydrodipicolinate reductase (EC 1.17.1.8). Genes: dapB (SAMN05216251_1217, A0A1I2K2Q6)
  (S)-2,3,4,5-tetrahydrodipicolinate + NADP(+) + H2O = (2S,4S)-4-hydroxy-2,3,4,5-tetrahydrodipicolinate + NADPH + H(+) [RHEA:35331]
  (S)-2,3,4,5-tetrahydrodipicolinate + NAD(+) + H2O = (2S,4S)-4-hydroxy-2,3,4,5-tetrahydrodipicolinate + NADH + H(+) [RHEA:35323]

Sub-pathway: LL-2,6-diaminopimelate from (S)-tetrahydrodipicolinate (succinylase route)
Step 1 of 3: 2,3,4,5-tetrahydropyridine-2,6-dicarboxylate N-succinyltransferase (EC 2.3.1.117). Genes: dapD (SAMN05216251_109104, A0A1I2GKW7)
  (S)-2,3,4,5-tetrahydrodipicolinate + succinyl-CoA + H2O = (S)-2-succinylamino-6-oxoheptanedioate + CoA [RHEA:17325]

Sub-pathway: DL-2,6-diaminopimelate from LL-2,6-diaminopimelate
Step 1 of 1: diaminopimelate epimerase (EC 5.1.1.7). Genes: dapF (SAMN05216251_106258, A0A1I2ELD8)
  (2S,6S)-2,6-diaminopimelate = meso-2,6-diaminopimelate [RHEA:15393]

Sub-pathway: L-lysine from DL-2,6-diaminopimelate
Step 1 of 1: diaminopimelate decarboxylase (EC 4.1.1.20). Genes: lysA (SAMN05216251_102121, A0A1I1YPW8), lysA (SAMN05216251_11261, A0A1I2I0R7)
  meso-2,6-diaminopimelate + H(+) = L-lysine + CO2 [RHEA:15101]

Pathway: L-lysine biosynthesis via DAP pathway (amino-acid biosynthesis) in Actinacidiphila alni.
